Protein homeostasis > proteolysis > cysteine-type peptidase activities > C1-class protease (Papain)
Allium sativum, MapMan bin assignment (PLAZA 5.0)

Identifier: 19.4.1.1
Parent bin: Protein homeostasis > proteolysis > cysteine-type peptidase activities

Genes assigned to this bin (49):
Asa6G00545, Asa5G04578, Asa2G06196, Asa8G00061, Asa8G04376, Asa4G05959, Asa0G01099, Asa2G06627, Asa4G02250, Asa0G00498, Asa4G05846, Asa4G01720, Asa0G04224, Asa0G02500, Asa5G06106, Asa7G06614, Asa4G02251, Asa4G01721, Asa0G03197, Asa3G01997, Asa2G02085, Asa0G04115, Asa4G02316, Asa2G01337, Asa2G05076,
Asa8G01296, Asa0G05951, Asa0G03204, Asa7G05790, Asa0G03782, Asa5G04863, Asa8G04409, Asa0G01540, Asa5G04589, Asa6G02722, Asa8G01293, Asa4G05844, Asa4G02724, Asa6G02009, Asa0G05950, Asa0G01518, Asa0G03781, Asa0G05623, Asa3G03693, Asa0G03198, Asa2G06213, Asa7G04901, Asa4G02726, Asa0G03202
